Pathway: Arginine and proline metabolism - Paracoccus saliphilus
KEGG pathway psap00330
Organism: Paracoccus saliphilus (Prokaryotes > Bacteria > Alphaproteobacteria > Paracoccus)
Derived from the reference map by orthology, which does not show that the pathway is active here.
Class: Metabolism > Amino acid metabolism

Proline biosynthesis, glutamate => proline (module M00015, complete in this genome):
1. L-Glutamate => L-Glutamyl 5-phosphate. ATP + L-Glutamate <=> ADP + L-Glutamyl 5-phosphate (R00239, EC 2.7.2.11). Catalysed by glutamate 5-kinase: JHX88_08735.
2. L-Glutamyl 5-phosphate => L-Glutamate 5-semialdehyde. L-Glutamate 5-semialdehyde + Orthophosphate + NADP+ <=> L-Glutamyl 5-phosphate + NADPH + H+ (R03313, EC 1.2.1.41). Catalysed by glutamate-5-semialdehyde dehydrogenase: JHX88_06390.
3. L-Glutamate 5-semialdehyde <=> (S)-1-Pyrroline-5-carboxylate. L-Glutamate 5-semialdehyde <=> (S)-1-Pyrroline-5-carboxylate + H2O (R03314). Non-enzymatic.
4. (S)-1-Pyrroline-5-carboxylate <=> L-Proline. L-Proline + NADP+ <=> (S)-1-Pyrroline-5-carboxylate + NADPH + H+ (R01251, EC 1.5.1.2). Catalysed by pyrroline-5-carboxylate reductase: JHX88_02770, JHX88_10490.

Polyamine biosynthesis, arginine => ornithine => putrescine (module M00134, complete in this genome):
1. L-Arginine => L-Ornithine. L-Arginine + H2O <=> L-Ornithine + Urea (R00551, EC 3.5.3.1). Catalysed by arginase: rocF (JHX88_07165).
2. L-Ornithine => Putrescine. L-Ornithine <=> Putrescine + CO2 (R00670, EC 4.1.1.17). Catalysed by ornithine decarboxylase: JHX88_02610.

Proline degradation, proline => glutamate (module M00970, complete in this genome):
1. L-Proline => (S)-1-Pyrroline-5-carboxylate. L-Proline + Quinone <=> (S)-1-Pyrroline-5-carboxylate + Hydroquinone (R01253, EC 1.5.5.2). Catalysed by RHH-type transcriptional regulator, proline utilization regulon repressor / proline dehydrogenase / delta 1-pyrroline-5-carboxylate dehydrogenase: putA (JHX88_09460), putA (JHX88_15120).
2. (S)-1-Pyrroline-5-carboxylate <=> L-Glutamate 5-semialdehyde. L-Glutamate 5-semialdehyde <=> (S)-1-Pyrroline-5-carboxylate + H2O (R03314). Non-enzymatic.
3. L-Glutamate 5-semialdehyde => L-Glutamate. L-Glutamate 5-semialdehyde + NADP+ + H2O <=> L-Glutamate + NADPH + H+ (R13148, EC 1.2.1.88). Catalysed by RHH-type transcriptional regulator, proline utilization regulon repressor / proline dehydrogenase / delta 1-pyrroline-5-carboxylate dehydrogenase: putA.

Polyamine biosynthesis, arginine => agmatine => putrescine => spermidine (module M00133, partly present):
1. L-Arginine => Agmatine. Reaction R00566. No gene is listed for this step.
2. Agmatine => Putrescine. Agmatine + H2O <=> Putrescine + Urea (R01157, EC 3.5.3.11). Catalysed by agmatinase: speB (JHX88_15910).
3. New starting compound: S-Adenosyl-L-methionine => S-Adenosylmethioninamine. S-Adenosyl-L-methionine + H+ <=> S-Adenosylmethioninamine + CO2 (R00178, EC 4.1.1.50). Catalysed by S-adenosylmethionine decarboxylase: speD (JHX88_00280).
4. S-Adenosylmethioninamine + Putrescine => Spermidine. S-Adenosylmethioninamine + Putrescine <=> 5'-Methylthioadenosine + Spermidine (R01920, EC 2.5.1.16). Catalysed by spermidine synthase: JHX88_00275.

GABA biosynthesis, prokaryotes, putrescine => GABA (module M00136, partly present):
1. Putrescine => gamma-L-Glutamylputrescine. Reaction R07414. No gene is listed for this step.
2. gamma-L-Glutamylputrescine => gamma-Glutamyl-gamma-aminobutyraldehyde. gamma-L-Glutamylputrescine + H2O + Oxygen <=> gamma-Glutamyl-gamma-aminobutyraldehyde + Ammonia + Hydrogen peroxide (R07415, EC 1.4.3.-). Catalysed by gamma-glutamylputrescine oxidase: JHX88_02730, JHX88_15915.
3. gamma-Glutamyl-gamma-aminobutyraldehyde => 4-(L-gamma-Glutamylamino)butanoate. gamma-Glutamyl-gamma-aminobutyraldehyde + NAD+ + H2O <=> 4-(L-gamma-Glutamylamino)butanoate + NADH + H+ (R07417, EC 1.2.1.99). Catalysed by 4-(gamma-glutamylamino)butanal dehydrogenase: JHX88_10605, JHX88_14520. Alternatively: gamma-Glutamyl-gamma-aminobutyraldehyde + NADP+ + H2O <=> 4-(L-gamma-Glutamylamino)butanoate + NADPH + H+ (R07418, EC 1.2.1.99). Catalysed by 4-(gamma-glutamylamino)butanal dehydrogenase: JHX88_10605, JHX88_14520.
4. 4-(L-gamma-Glutamylamino)butanoate => 4-Aminobutanoate. Reaction R07419. No gene is listed for this step.

Further reactions:
  N4-Acetylaminobutanal => 4-Acetamidobutanoate. N4-Acetylaminobutanal + NAD+ + H2O <=> 4-Acetamidobutanoate + NADH + H+ (R05050, EC 1.2.1.3). Catalysed by aldehyde dehydrogenase (NAD+): JHX88_04750, JHX88_13840, JHX88_17315, JHX88_18995, JHX88_19580.
  (S)-1-Pyrroline-5-carboxylate <=> L-Proline. L-Proline + NAD+ <=> (S)-1-Pyrroline-5-carboxylate + NADH + H+ (R01248, EC 1.5.1.2). Catalysed by pyrroline-5-carboxylate reductase: JHX88_02770, JHX88_10490.
  4-Guanidinobutanamide => 4-Guanidinobutanoate. 4-Guanidinobutanamide + H2O <=> 4-Guanidinobutanoate + Ammonia (R03180, EC 3.5.1.4). Catalysed by amidase: JHX88_06315.
  Octopine => L-Arginine. Octopine + H2O + Acceptor <=> L-Arginine + Pyruvate + Reduced acceptor (R12707). Catalysed by octopine oxidase subunit A: JHX88_19775; octopine oxidase subunit B: JHX88_19765.
  L-Arginine => 5-Guanidino-2-oxopentanoate. L-Arginine + Pyruvate <=> 5-Guanidino-2-oxopentanoate + L-Alanine (R08197, EC 2.6.1.84). Catalysed by arginine:pyruvate transaminase: JHX88_07365.
  4-Aminobutyraldehyde => 4-Aminobutanoate. 4-Aminobutyraldehyde + NADP+ + H2O <=> 4-Aminobutanoate + NADPH + H+ (R01986, EC 1.2.1.3). Catalysed by aldehyde dehydrogenase (NAD+): JHX88_04750, JHX88_13840, JHX88_17315, JHX88_18995, JHX88_19580.
  4-Aminobutyraldehyde => 4-Aminobutanoate. 4-Aminobutyraldehyde + NAD+ + H2O <=> 4-Aminobutanoate + NADH + H+ (R02549, EC 1.2.1.3). Catalysed by aldehyde dehydrogenase (NAD+): JHX88_04750, JHX88_13840, JHX88_17315, JHX88_18995, JHX88_19580.
  Carboxyspermidine => Spermidine. Carboxyspermidine <=> Spermidine + CO2 (R09081, EC 4.1.1.96). Catalysed by carboxynorspermidine decarboxylase: JHX88_01525.
  Creatinine <=> Creatine. Creatinine + H2O <=> Creatine (R01884, EC 3.5.2.10). Catalysed by creatinine amidohydrolase: JHX88_19810.
  N-Methylhydantoin <=> N-Carbamoylsarcosine. ATP + N-Methylhydantoin + 2 H2O <=> ADP + Orthophosphate + N-Carbamoylsarcosine (R03187, EC 3.5.2.14). Catalysed by N-methylhydantoinase A: JHX88_02255, JHX88_11160, JHX88_14575, JHX88_19845; N-methylhydantoinase B: JHX88_02250, JHX88_11155, JHX88_14580, JHX88_19840.
  L-Glutamate 5-semialdehyde => L-Glutamate. L-Glutamate 5-semialdehyde + NAD+ + H2O <=> L-Glutamate + NADH + H+ (R00245, EC 1.2.1.88). Catalysed by RHH-type transcriptional regulator, proline utilization regulon repressor / proline dehydrogenase / delta 1-pyrroline-5-carboxylate dehydrogenase: putA.
  (S)-1-Pyrroline-5-carboxylate => L-Glutamate. (S)-1-Pyrroline-5-carboxylate + NAD+ + 2 H2O <=> L-Glutamate + NADH + H+ (R00707, EC 1.2.1.88). Catalysed by RHH-type transcriptional regulator, proline utilization regulon repressor / proline dehydrogenase / delta 1-pyrroline-5-carboxylate dehydrogenase: putA.
  L-1-Pyrroline-3-hydroxy-5-carboxylate => Hydroxyproline. Hydroxyproline + NAD+ <=> L-1-Pyrroline-3-hydroxy-5-carboxylate + NADH + H+ (R03291, EC 1.5.1.2). Catalysed by pyrroline-5-carboxylate reductase: JHX88_02770, JHX88_10490.
  L-1-Pyrroline-3-hydroxy-5-carboxylate => Hydroxyproline. Hydroxyproline + NADP+ <=> L-1-Pyrroline-3-hydroxy-5-carboxylate + NADPH + H+ (R03293, EC 1.5.1.2). Catalysed by pyrroline-5-carboxylate reductase: JHX88_02770, JHX88_10490.
  L-4-Hydroxyglutamate semialdehyde => L-erythro-4-Hydroxyglutamate. L-erythro-4-Hydroxyglutamate + NADH + H+ <=> L-4-Hydroxyglutamate semialdehyde + NAD+ + H2O (R05051, EC 1.2.1.88). Catalysed by RHH-type transcriptional regulator, proline utilization regulon repressor / proline dehydrogenase / delta 1-pyrroline-5-carboxylate dehydrogenase: putA.
  L-erythro-4-Hydroxyglutamate => (4R)-4-Hydroxy-2-oxoglutarate. L-erythro-4-Hydroxyglutamate + 2-Oxoglutarate <=> (4R)-4-Hydroxy-2-oxoglutarate + L-Glutamate (R05052, EC 2.6.1.1). Catalysed by aspartate aminotransferase: JHX88_08035, JHX88_11545; aspartate aminotransferase: JHX88_01255.
  L-erythro-4-Hydroxyglutamate => (4R)-4-Hydroxy-2-oxoglutarate. D-Aspartate + (4R)-4-Hydroxy-2-oxoglutarate <=> Oxaloacetate + L-erythro-4-Hydroxyglutamate (R05053, EC 2.6.1.21). Catalysed by D-alanine transaminase: JHX88_00590, JHX88_01980.
  L-1-Pyrroline-3-hydroxy-5-carboxylate => L-erythro-4-Hydroxyglutamate. L-1-Pyrroline-3-hydroxy-5-carboxylate + NAD+ + 2 H2O <=> L-erythro-4-Hydroxyglutamate + NADH + H+ (R04444, EC 1.2.1.88). Catalysed by RHH-type transcriptional regulator, proline utilization regulon repressor / proline dehydrogenase / delta 1-pyrroline-5-carboxylate dehydrogenase: putA.
  L-1-Pyrroline-3-hydroxy-5-carboxylate => L-erythro-4-Hydroxyglutamate. L-1-Pyrroline-3-hydroxy-5-carboxylate + NADP+ + 2 H2O <=> L-erythro-4-Hydroxyglutamate + NADPH + H+ (R04445, EC 1.2.1.88). Catalysed by RHH-type transcriptional regulator, proline utilization regulon repressor / proline dehydrogenase / delta 1-pyrroline-5-carboxylate dehydrogenase: putA.
  Peptide => L-Proline. Peptide + H2O <=> L-Proline + Peptide (R00135, EC 3.4.11.5). Catalysed by proline iminopeptidase: pip (JHX88_08155).
  trans-3-Hydroxy-L-proline => 1-Pyrroline-2-carboxylate. trans-3-Hydroxy-L-proline <=> 1-Pyrroline-2-carboxylate + H2O (R04374, EC 4.2.1.77). Catalysed by trans-L-3-hydroxyproline dehydratase: JHX88_14545.
  Carboxynorspermidine => Norspermidine. Carboxynorspermidine <=> Norspermidine + CO2 (R09082, EC 4.1.1.96). Catalysed by carboxynorspermidine decarboxylase: JHX88_01525.

Modules complete in this genome:
  Polyamine biosynthesis, arginine => ornithine => putrescine (M00134)
  Proline biosynthesis, glutamate => proline (M00015)
  Proline degradation, proline => glutamate (M00970)
